GMP biosynthesis in Indolivaga macrotermitis

Class: Purine metabolism. Proteins placed by automatic annotation (unreviewed entries).

Sub-pathway: GMP from XMP (L-Gln route)
Step 1 of 1: GMP synthase (glutamine-hydrolyzing) (EC 6.3.5.2). Genes: guaA (SAMN05444362_11040, A0A1M5EHU9)
  XMP + L-glutamine + ATP + H2O = GMP + L-glutamate + AMP + diphosphate + 2 H(+) [RHEA:11680]
